Carbohydrates and related molecules in Anaerolinea thermophila UNI 1
Subsystem of EMBL GEMs Anaerolinea thermophila UNI 1, a genome-scale metabolic model of Anaerolinea thermophila UNI 1. It holds 5 reactions and 5 genes.
The model file names no subsystems; reactions are grouped by the subsystem or pathway that their identifiers have in BiGG, VMH, KEGG or MetaCyc, so a group may be only a fragment of its pathway.

1. Arabinose reductase (ARABRr), EC 1.1.1.2, 1.1.1.21
   L-Arabinose + H+ + NADPH <=> NADP+ + L Arabinitol  (cytosol)
   Genes: WP_013561055.1

2. Gluconokinase (GNKr), EC 2.7.1.12
   ATP + D Gluconate => 6-Phospho-D-gluconate + ADP + H+  (cytosol)
   Genes: WP_013558450.1

3. Methyl cis aconitase (MCA)
   2-Methylcitrate <=> Methylisocitrate  (cytosol)
   Genes: WP_041454525.1

4. Maltodextrin glucosidase  dextrin (MLTG6)
   2 H2O + Dextrin => 2 D-Glucose  (cytosol)
   Genes: WP_013561193.1

5. Salicin 6 phosphate glucohydrolase (S6PG), EC 3.2.1.86
   H2O + Salicin 6-phosphate => D-Glucose 6-phosphate + 2 Hydroxymethyl phenol  (cytosol)
   Genes: WP_070105136.1